# Chromatin organisation > DNA methylation > RNA-directed DNA methylation (RdDM) pathway > stabilization factor (SGS3)

Organism: Salvia bowleyana
Source: MapMan bin assignment (PLAZA 5.0)

Genes assigned to this bin (3):
- SalBow2G2239
- SalBow2G2283
- SalBow5G4411

Identifier: 12.5.1.3
Parent bin: Chromatin organisation > DNA methylation > RNA-directed DNA methylation (RdDM) pathway
